Protein translocation > nucleus > nucleocytoplasmic transport > cargo receptor activities > transport karyopherin (TNPO3)
Trifolium pratense, MapMan bin assignment (PLAZA 5.0)

Identifier: 23.5.1.2.15
Parent bin: Protein translocation > nucleus > nucleocytoplasmic transport > cargo receptor activities

Genes assigned to this bin (2):
- TPR.G31052
- TPR.G38443
